Activation of pre-replication complex

Organism: Picea abies
Source: Plant Reactome R-PAB-9645850

Inferred computationally, by protein orthology, from the curated rice pathway; names of forms and residue numbers follow that pathway's proteins.

Part of: G1/S transition

Steps, following the curated links (steps without a link are placed after those that make their inputs):

1. Recruitment of CDC45
Inputs: MCM10:active pre-RC + TOPBP1:CDC45 [nucleoplasm]
Outputs: MCM10:active pre-RC:CDC45:TOPBP1 [nucleoplasm]
Where:
  MCM10:active pre-RC = complex of MCM2-7, origin of replication, Ghost homologue of MCM10, ORC1-6
  MCM2-7 = complex of 4 Homologues of MCM2, Homologues of MCM3, MA_10434231g0010
  Homologues of MCM2 = any of MA_874696g0010, MA_10432515g0020, MA_10426777g0010, MA_58266g0010, MA_15713g0010, MA_10430436g0010
  Homologues of MCM3 = any of MA_163650g0010, MA_138102g0010
  ORC1-6 = complex of Homologues of ORC1, MA_26068g0010, Ghost homologue of ORC3, Ghost homologue of ORC4, MA_10436793g0010, Homologues of ORC6
  Homologues of ORC1 = any of MA_630042g0010, MA_58036g0010
  Homologues of ORC6 = any of MA_831562g0010, MA_112539g0010
  TOPBP1:CDC45 = complex of MA_94094g0010, Ghost homologue of TOPBP1
  MCM10:active pre-RC:CDC45:TOPBP1 = complex of TOPBP1:CDC45, MCM10:active pre-RC
Followed by: step 2

2. Association of RPA proteins with Pre-RC at origin
Inputs: MCM10:active pre-RC:CDC45:TOPBP1 + RPA-B + RPA-C
Outputs: MCM10:active pre-RC:CDC45:TOPBP1:RPA-BC
Compartment: nucleoplasm
Where:
  RPA-B = complex of Homologues of RPA1B, MA_10607g0010, MA_10430633g0010
  Homologues of RPA1B = any of MA_10327014g0020, MA_177350g0010
  RPA-C = complex of MA_10430633g0010, Homologues of RPA1C, Ghost homologue of RPA2C
  Homologues of RPA1C = any of MA_120262g0010, MA_10318162g0010, MA_10379695g0010, MA_10308567g0040, MA_159771g0010, MA_217423g0010, MA_3716589g0010, MA_10393806g0010, MA_10356314g0010, MA_10331305g0010
  MCM10:active pre-RC:CDC45:TOPBP1:RPA-BC = complex of MCM10:active pre-RC:CDC45:TOPBP1, RPA-B, RPA-C

3. Displacement of CDC6 from pre-replication complex
Inputs: Pre-RC
Outputs: Origin:ORC:MCM2-7 + MA_675509g0010
Compartment: nucleoplasm
Where:
  Pre-RC = complex of 2 MCM2-7, ORC1-6, MA_675509g0010
  Origin:ORC:MCM2-7 = complex of 2 MCM2-7, Origin of replication:ORC1-6
  Origin of replication:ORC1-6 = complex of ORC1-6, origin of replication
Follows, from another pathway: Loading of MCM2-7 (in Assembly of pre-replication complex)

Members (31): MA_10308567g0040, MA_10318162g0010, MA_10327014g0020, MA_10331305g0010, MA_10356314g0010, MA_10379695g0010, MA_10393806g0010, MA_10426777g0010, MA_10430436g0010, MA_10430633g0010, MA_10432515g0020, MA_10434231g0010, MA_10436793g0010, MA_10607g0010, MA_112539g0010, MA_120262g0010, MA_138102g0010, MA_15713g0010, MA_159771g0010, MA_163650g0010, MA_177350g0010, MA_217423g0010, MA_26068g0010, MA_3716589g0010, MA_58036g0010, MA_58266g0010, MA_630042g0010, MA_675509g0010, MA_831562g0010, MA_874696g0010, MA_94094g0010